Organism: Digitaria exilis
Source: MapMan bin assignment (PLAZA 5.0)

Subgroup 1 (51):
Dexi8B01G0009960, Dexi4A01G0020820, Dexi1B01G0004870, Dexi4A01G0021520, Dexi7A01G0024070, Dexi1A01G0005080, Dexi5B01G0000460, Dexi6B01G0017180, Dexi4A01G0024100, Dexi3A01G0016460, Dexi4B01G0022150, Dexi5A01G0027230, Dexi4B01G0023450, Dexi5B01G0027470, Dexi7B01G0008190, Dexi7B01G0022720, Dexi7A01G0022660, Dexi3B01G0019460, Dexi3B01G0037250, Dexi3A01G0019010, Dexi4B01G0022160, Dexi7B01G0013640, Dexi5A01G0000460, Dexi3B01G0016760, Dexi1B01G0003750,
Dexi1B01G0003990, Dexi3A01G0035350, Dexi7B01G0023350, Dexi3A01G0029740, Dexi4B01G0020810, Dexi6A01G0018460, Dexi7A01G0012860, Dexi1B01G0019590, Dexi4B01G0007280, Dexi1A01G0020990, Dexi4A01G0022690, Dexi7A01G0007250, Dexi4A01G0006950, Dexi1A01G0003730, Dexi4A01G0022680, Dexi7B01G0024620, Dexi1B01G0016040, Dexi9A01G0020400, Dexi5A01G0037470, Dexi5B01G0037350, Dexi8A01G0011040, Dexi9B01G0019940, Dexi5A01G0022780, Dexi4B01G0020230, Dexi3B01G0030970,
Dexi5B01G0023020

Subgroup 2 (20):
Dexi3A01G0020790, Dexi3A01G0033940, Dexi3B01G0021320, Dexi3B01G0035650, Dexi3B01G0035660, Dexi3B01G0035670, Dexi5A01G0000600, Dexi5B01G0000580, Dexi6A01G0007740, Dexi6B01G0006460, Dexi9A01G0016110, Dexi9A01G0031640, Dexi9A01G0031650, Dexi9A01G0044980, Dexi9B01G0012290, Dexi9B01G0030480, Dexi9B01G0030490, Dexi9B01G0030500, Dexi9B01G0044300, DexiUA01G0010720

Subgroup 3 (19):
Dexi5A01G0007180, Dexi5B01G0007640, Dexi9B01G0048260, Dexi3B01G0003500, Dexi8A01G0003390, Dexi5A01G0007200, Dexi7B01G0017200, Dexi5B01G0007630, Dexi3B01G0012010, Dexi6A01G0004730, Dexi6B01G0004390, Dexi5A01G0007190, Dexi3A01G0003490, Dexi5B01G0007620, Dexi4A01G0000480, Dexi8B01G0003010, Dexi4B01G0000540, Dexi7A01G0016600, Dexi3A01G0011860

Subgroup 4 (3):
Dexi2A01G0036930, Dexi2A01G0030230, Dexi2B01G0035730

Subgroup 5 (11):
Dexi5A01G0008970, Dexi5A01G0025000, Dexi5A01G0025020, Dexi5A01G0036310, Dexi5B01G0025230, Dexi5B01G0025250, Dexi5B01G0036270, Dexi6A01G0000100, Dexi7A01G0022970, Dexi7B01G0023700, DexiUA01G0009860

MapMan bin: RNA biosynthesis > transcriptional regulation > B3  transcription factor superfamily
Identifier: 15.5.5
Parent bin: RNA biosynthesis > transcriptional regulation
Child terms with annotated genes: RNA biosynthesis > transcriptional regulation > B3  transcription factor superfamily > transcription factor (ARF) (51); RNA biosynthesis > transcriptional regulation > B3  transcription factor superfamily > transcription factor (REM) (20); RNA biosynthesis > transcriptional regulation > B3  transcription factor superfamily > transcription factor (RAV/NGATHA) (19); RNA biosynthesis > transcriptional regulation > B3  transcription factor superfamily > transcription factor (LAV-VAL) (3); RNA biosynthesis > transcriptional regulation > B3  transcription factor superfamily > transcription factor (LAV-ABI3) (11)
